Tetrahydrofolate biosynthesis in Arsukibacterium ikkense

Class: Cofactor biosynthesis. Proteins placed by automatic annotation (unreviewed entries).

Sub-pathway: 2-amino-4-hydroxy-6-hydroxymethyl-7,8-dihydropteridine diphosphate from 7,8-dihydroneopterin triphosphate
Step 3 of 4: dihydroneopterin aldolase (EC 4.1.2.25); 7,8-dihydroneopterin epimerase (EC 5.1.99.8). Genes: folB (WG68_10120, A0A0M2V3G6)
  7,8-dihydroneopterin = 6-hydroxymethyl-7,8-dihydropterin + glycolaldehyde [RHEA:10540]
  7,8-dihydroneopterin = 7,8-dihydromonapterin [RHEA:45328]

Sub-pathway: 7,8-dihydrofolate from 2-amino-4-hydroxy-6-hydroxymethyl-7,8-dihydropteridine diphosphate and 4-aminobenzoate
Step 1 of 2: dihydropteroate synthase (EC 2.5.1.15). Genes: folP (WG68_01010, A0A0M2V9Z8)
  (7,8-dihydropterin-6-yl)methyl diphosphate + 4-aminobenzoate = 7,8-dihydropteroate + diphosphate [RHEA:19949]
Step 2 of 2: tetrahydrofolate synthase (EC 6.3.2.17); dihydrofolate synthase (EC 6.3.2.12). Genes: WG68_01960 (A0A0M2V9X5)
  (6S)-5,6,7,8-tetrahydrofolyl-(gamma-L-Glu)(n) + L-glutamate + ATP = (6S)-5,6,7,8-tetrahydrofolyl-(gamma-L-Glu)(n+1) + ADP + phosphate + H(+) [RHEA:10580]
  7,8-dihydropteroate + L-glutamate + ATP = 7,8-dihydrofolate + ADP + phosphate + H(+) [RHEA:23584]
  (6R)-5,10-methylenetetrahydrofolyl-(gamma-L-Glu)(n) + L-glutamate + ATP = (6R)-5,10-methylenetetrahydrofolyl-(gamma-L-Glu)(n+1) + ADP + phosphate + H(+) [RHEA:51912]
  10-formyltetrahydrofolyl-(gamma-L-Glu)(n) + L-glutamate + ATP = 10-formyltetrahydrofolyl-(gamma-L-Glu)(n+1) + ADP + phosphate + H(+) [RHEA:51904]

Sub-pathway: 5,6,7,8-tetrahydrofolate from 7,8-dihydrofolate
Step 1 of 1: dihydrofolate reductase (EC 1.5.1.3). Genes: WG68_13745 (A0A0M2V260)
  (6S)-5,6,7,8-tetrahydrofolate + NADP(+) = 7,8-dihydrofolate + NADPH + H(+) [RHEA:15009]

Not placed at a step:
Other members. Genes: WG68_15510 (A0A0M2V491), WG68_10125 (A0A0M2V8B0)
